One subsystem of EMBL GEMs Acetohalobium arabaticum DSM 5501, a genome-scale metabolic model of Acetohalobium arabaticum DSM 5501: 12 reactions and 13 genes.
The model file names no subsystems; reactions are grouped by the subsystem or pathway that their identifiers have in BiGG, VMH, KEGG or MetaCyc, so a group may be only a fragment of its pathway.

1. Aspartate kinase, EC 2.7.2.4
   L-Aspartate + ATP <-> 4-Phospho-L-aspartate + ADP  (cytosol)
   Genes: WP_013278042.1 or WP_013278527.1

2. Aspartate-semialdehyde dehydrogenase, EC 1.2.1.11
   L-Aspartate 4-semialdehyde + NADP+ + Phosphate <-> 4-Phospho-L-aspartate + H+ + NADPH  (cytosol)
   Genes: WP_013278528.1

3. Homoserine dehydrogenase (NADPH), EC 1.1.1.3
   L-Homoserine + NADP+ <-> L-Aspartate 4-semialdehyde + H+ + NADPH  (cytosol)
   Genes: WP_013278041.1

4. Dihydrodipicolinate synthase
   L-Aspartate 4-semialdehyde + Pyruvate -> 2,3-Dihydrodipicolinate + H+ + 2 H2O  (cytosol)
   Genes: WP_013278526.1

5. Dihydrodipicolinate reductase (NADPH), EC 1.3.1.26
   2,3-Dihydrodipicolinate + H+ + NADPH -> NADP+ + 2,3,4,5-Tetrahydrodipicolinate  (cytosol)
   Genes: WP_013278531.1

6. Tetrahydrodipicolinate succinylase, EC 2.3.1.117
   H2O + Succinyl-CoA + 2,3,4,5-Tetrahydrodipicolinate -> CoA + N-Succinyl-2-L-amino-6-oxoheptanedioate  (cytosol)
   Genes: WP_013279060.1

7. Succinyldiaminopimelate transaminase, EC 2.6.1.17
   2-Oxoglutarate + N-Succinyl-LL-2,6-diaminoheptanedioate <-> L-Glutamate + N-Succinyl-2-L-amino-6-oxoheptanedioate  (cytosol)
   Genes: WP_041667341.1

8. Homoserine kinase, EC 2.7.1.39
   ATP + L-Homoserine -> ADP + H+ + O-Phospho-L-homoserine  (cytosol)
   Genes: WP_013278043.1

9. Threonine synthase, EC 4.2.3.1
   H2O + O-Phospho-L-homoserine -> Phosphate + L-Threonine  (cytosol)
   Genes: WP_013278073.1

10. Succinyl-diaminopimelate desuccinylase, EC 3.5.1.18
   H2O + N-Succinyl-LL-2,6-diaminoheptanedioate -> LL-2,6-Diaminoheptanedioate + Succinate  (cytosol)

11. Diaminopimelate epimerase, EC 5.1.1.7
   LL-2,6-Diaminoheptanedioate <-> Meso-2,6-Diaminoheptanedioate  (cytosol)
   Genes: WP_013278807.1

12. Diaminopimelate decarboxylase, EC 4.1.1.20
   Meso-2,6-Diaminoheptanedioate + H+ -> CO2 + L-Lysine  (cytosol)
   Genes: WP_013278220.1 or WP_013278638.1

Subsystem: Threonine and Lysine Metabolism